5-phospho-alpha-D-ribose 1-diphosphate biosynthesis in Dinoponera quadriceps

Class: Metabolic intermediate biosynthesis. Proteins placed by automatic annotation (unreviewed entries).

Sub-pathway: 5-phospho-alpha-D-ribose 1-diphosphate from D-ribose 5-phosphate (route I)
Step 1 of 1: ribose-phosphate diphosphokinase (EC 2.7.6.1). Genes: LOC106749794 (A0A6P3Y2M3)
  D-ribose 5-phosphate + ATP = 5-phospho-alpha-D-ribose 1-diphosphate + AMP + H(+) [RHEA:15609]
